# Dioxin degradation - Pseudomonas moorei
KEGG pathway pmor00621
Organism: Pseudomonas moorei (Prokaryotes > Bacteria > other Gammaproteobacteria > Pseudomonas)
Genes are placed on KEGG's reference pathway by orthology. The organism may not use every step.
Class: Metabolism > Xenobiotics biodegradation and metabolism

[Reactions]
  2-Hydroxy-2,4-pentadienoate => 4-Hydroxy-2-oxopentanoate. 2-Hydroxy-2,4-pentadienoate + H2O <=> 4-Hydroxy-2-oxopentanoate (R02601, EC 4.2.1.80). Catalysed by 2-oxopent-4-enoate/cis-2-oxohex-4-enoate hydratase: PMm318_A52890.
  4-Hydroxy-2-oxopentanoate => Pyruvate + Acetaldehyde. Acetaldehyde + Pyruvate <=> 4-Hydroxy-2-oxopentanoate (R00750, EC 4.1.3.39). Catalysed by 4-hydroxy-2-oxovalerate/4-hydroxy-2-oxohexanoate aldolase: dmpG (PMm318_A52870).
  Acetaldehyde => Acetyl-CoA. Acetaldehyde + CoA + NAD+ <=> Acetyl-CoA + NADH + H+ (R00228, EC 1.2.1.10). Catalysed by acetaldehyde/propanal dehydrogenase: PMm318_A52880.
  2-Hydroxymuconate <=> gamma-Oxalocrotonate (R03966, EC 5.3.2.6). Catalysed by 4-oxalocrotonate tautomerase: PMm318_A04480, PMm318_A14500.
